Organism: Nonlabens tegetincola. Proteins placed by automatic annotation (unreviewed entries).

Member: 6-carboxytetrahydropterin synthase (EC 4.1.2.50). Genes: JCM19294_1708 (A0A090PZJ6), JCM19294_2605 (A0A090Q278)
  7,8-dihydroneopterin 3'-triphosphate + H2O = 6-carboxy-5,6,7,8-tetrahydropterin + triphosphate + acetaldehyde + 2 H(+) [RHEA:27966]
Member: 7-carboxy-7-deazaguanine synthase (EC 4.3.99.3). Genes: queE (JCM19294_1775, A0A090Q245)
  6-carboxy-5,6,7,8-tetrahydropterin + H(+) = 7-carboxy-7-carbaguanine + NH4(+) [RHEA:27974]

Pathway: 7-cyano-7-deazaguanine biosynthesis (purine metabolism) in Nonlabens tegetincola.
